Organism: Oryza brachyantha
Source: MapMan bin assignment (PLAZA 5.0)

Genes assigned to this bin (2):
- LOC102703866 (histone deacetylase HDT2-like)
- LOC102702627 (histone deacetylase HDT2-like)

MapMan bin: Chromatin organisation > post-translational histone modification > histone deacetylation > HD2 histone deacetylase
Identifier: 12.3.2.2
Parent bin: Chromatin organisation > post-translational histone modification > histone deacetylation
